Ubiquinone biosynthesis in Alysiella crassa

Class: Cofactor biosynthesis. Proteins placed by automatic annotation (unreviewed entries).

Member: 4-hydroxybenzoate polyprenyltransferase (EC 2.5.1.39). Genes: ubiA (NCTC10283_00118, A0A376BLG6)
  all-trans-octaprenyl diphosphate + 4-hydroxybenzoate = 4-hydroxy-3-(all-trans-octaprenyl)benzoate + diphosphate [RHEA:27782]
Member: 2-methoxy-6-polyprenyl-1,4-benzoquinol methylase (EC 2.1.1.201); demethylmenaquinone methyltransferase (EC 2.1.1.163). Genes: ubiE (NCTC10283_01494, A0A376BSH4)
  a 2-methoxy-6-(all-trans-polyprenyl)benzene-1,4-diol + S-adenosyl-L-methionine = a 5-methoxy-2-methyl-3-(all-trans-polyprenyl)benzene-1,4-diol + S-adenosyl-L-homocysteine + H(+) [RHEA:28286]
  a 2-demethylmenaquinol + S-adenosyl-L-methionine = a menaquinol + S-adenosyl-L-homocysteine + H(+) [RHEA:42640]
Member: 3-demethylubiquinol 3-O-methyltransferase (EC 2.1.1.64); 2-polyprenyl-6-hydroxyphenol methylase (EC 2.1.1.222). Genes: ubiG (NCTC10283_00507, A0A376BKX2)
  a 3-demethylubiquinol + S-adenosyl-L-methionine = a ubiquinol + S-adenosyl-L-homocysteine + H(+) [RHEA:44380]
  a 3-(all-trans-polyprenyl)benzene-1,2-diol + S-adenosyl-L-methionine = a 2-methoxy-6-(all-trans-polyprenyl)phenol + S-adenosyl-L-homocysteine + H(+) [RHEA:31411]
Other members. Genes: ubiH (NCTC10283_00828, A0A376BLY0), ubiB_2 (NCTC10283_02057, A0A376BUI4), yqiC (NCTC10283_02657, A0A376BVQ5)
